A KEGG organism pathway
Organism: Ictidomys tridecemlineatus (thirteen-lined ground squirrel) (Eukaryotes > Animals > Mammals > Rodents)
Derived from the reference map by orthology, which does not show that the pathway is active here.

Interactions and regulation (reference wiring, genes placed by orthology):
  Cholic acid/Chenodeoxycholate/Taurocholate binds Nr1h4.
  Nr1h4 binds Rxra.
  Nr1h4 induces expression of Nr0b2, Abcb11 and Abcc2.
  Nr0b2 represses expression of Cyp7a1, Slco1a2/Slco1b3 and Slc10a1.
  Nr1h4 induces expression of Abcb4 and Slc51a.
  Sct activates Sctr.
  Sctr activates 101967288 [GNAS]/101971027 [GNAS].
  101967288 [GNAS]/101971027 [GNAS] activates Adcy1 group (Adcy1, Adcy2, Adcy3, Adcy4, Adcy5, Adcy6, Adcy7, Adcy8, Adcy9).
  Adcy1 group activates 3',5'-Cyclic AMP.
  3',5'-Cyclic AMP activates Prkaca/Prkacb.
  Prkaca/Prkacb activates Cftr.

Genes:
  Hmgcr (101959632): 3-hydroxy-3-methylglutaryl-Coenzyme A reductase [K00021; EC 1.1.1.34]
  Cyp7a1 (101970910): cholesterol 7alpha-monooxygenase [K00489; EC 1.14.14.23]
  Baat (101974093): bile acid-CoA:amino acid N-acyltransferase isoform X2 [K00659; EC 2.3.1.65, 3.1.2.27, 3.1.2.2]
  101968812: glucuronosyltransferase [K00699; EC 2.4.1.17]
  101969097: glucuronosyltransferase [K00699; EC 2.4.1.17]
  101970443: glucuronosyltransferase [K00699; EC 2.4.1.17]
  101971605: glucuronosyltransferase [K00699; EC 2.4.1.17]
  101971786: glucuronosyltransferase [K00699; EC 2.4.1.17]
  101971912: glucuronosyltransferase [K00699; EC 2.4.1.17]
  101972208: glucuronosyltransferase [K00699; EC 2.4.1.17]
  101972981: glucuronosyltransferase [K00699; EC 2.4.1.17]
  101973439: glucuronosyltransferase [K00699; EC 2.4.1.17]
  101974021: glucuronosyltransferase [K00699; EC 2.4.1.17]
  101974308: glucuronosyltransferase [K00699; EC 2.4.1.17]
  101974479: glucuronosyltransferase [K00699; EC 2.4.1.17]
  101974755: glucuronosyltransferase [K00699; EC 2.4.1.17]
  101974782: glucuronosyltransferase [K00699; EC 2.4.1.17]
  101975342: glucuronosyltransferase [K00699; EC 2.4.1.17]
  101975801: glucuronosyltransferase [K00699; EC 2.4.1.17]
  101976079: glucuronosyltransferase [K00699; EC 2.4.1.17]
  101976366: glucuronosyltransferase [K00699; EC 2.4.1.17]
  Ephx1 (101960577): microsomal epoxide hydrolase [K01253; EC 3.3.2.9]
  Fxyd2 (101956277): sodium/potassium-transporting ATPase subunit gamma (FXYD domain-containing ion transport regulator 2) [K01538]
  Atp1a1 (101955025): sodium/potassium-transporting ATPase subunit alpha [K01539; EC 7.2.2.13]
  Atp1a3 (101957855): sodium/potassium-transporting ATPase subunit alpha [K01539; EC 7.2.2.13]
  101966280: sodium/potassium-transporting ATPase subunit alpha [K01539; EC 7.2.2.13]
  Atp1a2 (101966570): sodium/potassium-transporting ATPase subunit alpha [K01539; EC 7.2.2.13]
  Atp1b2 (101957451): sodium/potassium-transporting ATPase subunit beta [K01540]
  Atp1b3 (101962486): sodium/potassium-transporting ATPase subunit beta [K01540]
  Atp1b1 (101975660): sodium/potassium-transporting ATPase subunit beta [K01540]
  Atp1b4 (101977975): sodium/potassium-transporting ATPase subunit beta [K01540]
  Slco1a2 (101969969): solute carrier organic anion transporter family, member 1A [K03460]
  Prkaca (101963269): cAMP-dependent protein kinase catalytic subunit alpha [K04345; EC 2.7.11.11]
  Prkacb (101967689): cAMP-dependent protein kinase catalytic subunit beta isoform X1 [K04345; EC 2.7.11.11]
  Sctr (101974967): secretin receptor [K04588]
  101967288: guanine nucleotide-binding protein G(s) subunit alpha [K04632]
  101971027: guanine nucleotide-binding protein G(s) subunit alpha [K04632]
  Kcnn2 (101964369): potassium intermediate/small conductance calcium-activated channel subfamily N member 2 [K04943]
  Cftr (101972024): cystic fibrosis transmembrane conductance regulator [K05031; EC 5.6.1.6]
  Slco1b3 (101970256): solute carrier organic anion transporter family, member 1B [K05043]
  Sct (101969173): secretin [K05263]
  Abcb1 (101973201): ATP-binding cassette, subfamily B (MDR/TAP), member 1 [K05658; EC 7.6.2.2]
  Abcb4 (101973490): ATP-binding cassette, subfamily B (MDR/TAP), member 4 [K05659; EC 7.6.2.2]
  Abcb11 (101965960): ATP-binding cassette, subfamily B (MDR/TAP), member 11 [K05664]
  Abcc2 (101958029): ATP-binding cassette, subfamily C (CFTR/MRP), member 2 [K05666]
  Abcc3 (101977257): ATP-binding cassette, subfamily C (CFTR/MRP), member 3 [K05667]
  Abcc4 (101954773): ATP-binding cassette, subfamily C (CFTR/MRP), member 4 [K05673]
  101960085: broad substrate specificity ATP-binding cassette transporter ABCG2-like [K05681]
  101978146: LOW QUALITY PROTEIN: broad substrate specificity ATP-binding cassette transporter ABCG2-like [K05681]
  Abcg5 (101955777): ATP-binding cassette, subfamily G (WHITE), member 5 (sterolin 1) [K05683]
  Abcg8 (101955485): ATP-binding cassette, subfamily G (WHITE), member 8 (sterolin 2) [K05684]
  Slc9a1 (101959950): solute carrier family 9 (sodium/hydrogen exchanger), member 1 [K05742]
  Slc2a1 (101975929): solute carrier family 2, facilitated glucose transporter member 1 isoform X1 [K07299]
  Adcy1 (101964920): adenylate cyclase type 1 [K08041; EC 4.6.1.1]
  Adcy2 (101968846): adenylate cyclase type 2 isoform X1 [K08042; EC 4.6.1.1]
  Adcy3 (101960649): adenylate cyclase type 3 [K08043; EC 4.6.1.1]
  Adcy4 (101960436): adenylate cyclase type 4 isoform X1 [K08044; EC 4.6.1.1]
  Adcy5 (101977788): adenylate cyclase type 5 isoform X1 [K08045; EC 4.6.1.1]
  Adcy6 (101966810): adenylate cyclase type 6 isoform X1 [K08046; EC 4.6.1.1]
  Adcy7 (101966082): adenylate cyclase type 7 isoform X1 [K08047; EC 4.6.1.1]
  Adcy8 (101954767): adenylate cyclase type 8 isoform X1 [K08048; EC 4.6.1.1]
  Adcy9 (101974517): adenylate cyclase type 9 [K08049; EC 4.6.1.1]
  Slc22a1 (101965804): MFS transporter, OCT family, solute carrier family 22 (organic cation transporter), member 1 [K08198]
  Slc22a7 (101958722): MFS transporter, OCT family, solute carrier family 22 (organic anion transporter), member 7 [K08204]
  Slc22a8 (101957360): MFS transporter, OCT family, solute carrier family 22 (organic anion transporter), member 8 [K08205]
  Rxra (101967128): retinoic acid receptor RXR-alpha isoform X1 [K08524]
  Nr1h4 (101974069): farnesoid X receptor [K08537]
  Nr0b2 (101958817): nuclear receptor subfamily 0 group B member 2 [K08563]
  Slc27a5 (101959603): solute carrier family 27 (fatty acid transporter), member 5 [K08748; EC 6.2.1.7]
  Aqp1 (101964439): aquaporin-1 [K09864]
  Aqp4 (101968638): aquaporin-4 [K09866]
  Aqp8 (101957997): aquaporin-8 [K09869]
  Aqp9 (101970110): aquaporin-9 [K09877]
  101961474: sulfotransferase 2A1-like [K11822; EC 2.8.2.14]
  101964048: sulfotransferase 2A1-like [K11822; EC 2.8.2.14]
  101964782: sulfotransferase 2A1-like [K11822; EC 2.8.2.14]
  101965284: sulfotransferase 2A1-like [K11822; EC 2.8.2.14]
  101967896: sulfotransferase 2A1-like [K11822; EC 2.8.2.14]
  101968370: sulfotransferase 2A1-like [K11822; EC 2.8.2.14]
  Slc9a3 (101962168): solute carrier family 9 (sodium/hydrogen exchanger), member 3 [K12040]
  Ldlr (101956982): low-density lipoprotein receptor isoform X1 [K12473]
  Slc4a4 (101969039): solute carrier family 4 (sodium bicarbonate cotransporter), member 4 [K13575]
  Slc4a2 (101978292): solute carrier family 4 (anion exchanger), member 2 [K13855]
  Slc4a5 (101964864): solute carrier family 4 (sodium bicarbonate cotransporter), member 5 [K13857]
  Scarb1 (101972687): scavenger receptor class B, member 1 [K13885]
  101956332: LOW QUALITY PROTEIN: sodium/glucose cotransporter 1-like [K14158]
  Slc10a1 (101965713): solute carrier family 10 (sodium/bile acid cotransporter), member 1 [K14341]
  Slc10a2 (101967415): solute carrier family 10 (sodium/bile acid cotransporter), member 2 [K14342]
  Nceh1 (101971340): neutral cholesterol ester hydrolase 1 [K14349; EC 3.1.1.-]
  Slc51a (101970709): organic solute transporter subunit alpha [K14360]
  Ca2 (101977189): carbonic anhydrase 2 [K18245; EC 4.2.1.1]

This pathway is Bile secretion - Ictidomys tridecemlineatus (thirteen-lined ground squirrel).
KEGG pathway iti04976
Class: Organismal Systems > Digestive system
